# Riboflavin metabolism - Mammaliicoccus vitulinus
KEGG pathway mvt00740
Organism: Mammaliicoccus vitulinus (Prokaryotes > Bacteria > Bacilli > Mammaliicoccus)
The steps and any description are KEGG's general ones. This genome's genes are matched to them by orthology.
Class: Metabolism > Metabolism of cofactors and vitamins

Riboflavin biosynthesis, plants and bacteria, GTP => riboflavin/FMN/FAD (module M00125, complete in this genome):
1) GTP => 2,5-Diamino-6-(5-phospho-D-ribosylamino)pyrimidin-4(3H)-one. GTP + 4 H2O <=> Formate + 2,5-Diamino-6-(5-phospho-D-ribosylamino)pyrimidin-4(3H)-one + 2 Orthophosphate (R00425, EC 3.5.4.25). Catalysed by 3,4-dihydroxy 2-butanone 4-phosphate synthase / GTP cyclohydrolase II: ribB (I6J10_06370).
2) 2,5-Diamino-6-(5-phospho-D-ribosylamino)pyrimidin-4(3H)-one => 5-Amino-6-(5'-phosphoribosylamino)uracil. 2,5-Diamino-6-(5-phospho-D-ribosylamino)pyrimidin-4(3H)-one + H2O <=> 5-Amino-6-(5'-phosphoribosylamino)uracil + Ammonia (R03459, EC 3.5.4.26). Catalysed by diaminohydroxyphosphoribosylaminopyrimidine deaminase / 5-amino-6-(5-phosphoribosylamino)uracil reductase: ribD (I6J10_06380).
3) 5-Amino-6-(5'-phosphoribosylamino)uracil => 5-Amino-6-(5'-phospho-D-ribitylamino)uracil. 5-Amino-6-(5'-phospho-D-ribitylamino)uracil + NADP+ <=> 5-Amino-6-(5'-phosphoribosylamino)uracil + NADPH + H+ (R03458, EC 1.1.1.193). Catalysed by diaminohydroxyphosphoribosylaminopyrimidine deaminase / 5-amino-6-(5-phosphoribosylamino)uracil reductase: ribD.
4) 5-Amino-6-(5'-phospho-D-ribitylamino)uracil => 5-Amino-6-(1-D-ribitylamino)uracil. 5-Amino-6-(5'-phospho-D-ribitylamino)uracil + H2O <=> 5-Amino-6-(1-D-ribitylamino)uracil + Orthophosphate (R07280, EC 3.1.3.104). Catalysed by 5-amino-6-(5-phospho-D-ribitylamino)uracil phosphatase: I6J10_01945.
5) New starting compound: D-Ribulose 5-phosphate => L-3,4-Dihydroxybutan-2-one 4-phosphate. D-Ribulose 5-phosphate <=> L-3,4-Dihydroxybutan-2-one 4-phosphate + Formate (R07281, EC 4.1.99.12). Catalysed by 3,4-dihydroxy 2-butanone 4-phosphate synthase / GTP cyclohydrolase II: ribB.
6) 5-Amino-6-(1-D-ribitylamino)uracil + L-3,4-Dihydroxybutan-2-one 4-phosphate => 6,7-Dimethyl-8-(D-ribityl)lumazine. 5-Amino-6-(1-D-ribitylamino)uracil + L-3,4-Dihydroxybutan-2-one 4-phosphate <=> 6,7-Dimethyl-8-(D-ribityl)lumazine + 2 H2O + Orthophosphate (R04457, EC 2.5.1.78). Catalysed by 6,7-dimethyl-8-ribityllumazine synthase: I6J10_06365.
7) 6,7-Dimethyl-8-(D-ribityl)lumazine => Riboflavin. 2 6,7-Dimethyl-8-(D-ribityl)lumazine <=> Riboflavin + 5-Amino-6-(1-D-ribitylamino)uracil (R00066, EC 2.5.1.9). Catalysed by riboflavin synthase: I6J10_06375.
8) Riboflavin => FMN. ATP + Riboflavin <=> ADP + FMN (R00549, EC 2.7.1.26). Catalysed by riboflavin kinase / FMN adenylyltransferase: I6J10_03615.
9) FMN => FAD. ATP + FMN <=> Diphosphate + FAD (R00161, EC 2.7.7.2). Catalysed by riboflavin kinase / FMN adenylyltransferase: I6J10_03615.

Further reactions:
  FMN => Reduced FMN. Reduced FMN + NADP+ <=> FMN + NADPH + H+ (R05706, EC 1.5.1.38). Catalysed by FMN reductase (NADPH): nfsA (I6J10_00700).
  Dimethylallyl diphosphate => Dimethylallyl phosphate. Dimethylallyl diphosphate + H2O <=> Dimethylallyl phosphate + Orthophosphate (R12896, EC 3.6.1.-). Catalysed by ADP-ribose diphosphatase: I6J10_04930.
  Prenol => Dimethylallyl phosphate. Prenol + ATP <=> Dimethylallyl phosphate + ADP (R12897, EC 2.7.1.-). Catalysed by hydroxyethylthiazole kinase: thiM (I6J10_07815).

Modules complete in this genome:
  Riboflavin biosynthesis, plants and bacteria, GTP => riboflavin/FMN/FAD (M00125)
